Amino acids and related molecules in Rudaea cellulosilytica DSM 22992
Subsystem of EMBL GEMs Rudaea cellulosilytica DSM 22992, a genome-scale metabolic model of Rudaea cellulosilytica DSM 22992. It holds 7 reactions and 3 genes.
The model file names no subsystems; reactions are grouped by the subsystem or pathway that their identifiers have in BiGG, VMH, KEGG or MetaCyc, so a group may be only a fragment of its pathway.

- L-Arginine + H2O → Urea + L Ornithine in the cytosol. Arginase (EC 3.5.3.1), encoded by WP_018971612.1.
- Carbamoyl phosphate + L Ornithine ⇌ L-Citrulline + H+ + Phosphate in the cytosol. Ornithine carbamoyltransferase (EC 2.1.3.3), encoded by WP_018974173.1.
- H2O + N-Formimidoyl-L-glutamate → L-Glutamate + Formamide in the cytosol. Formimidoylglutamase (EC 3.5.3.8), no gene assigned.
- CoA + NAD+ + S Methylmalonate semialdehyde → CO2 + NADH + Propanoyl-CoA in the cytosol. Methylmalonate semialdehyde dehydrogenase  acylating, no gene assigned.
- O-Succinyl-L-homoserine + Methanethiol → H+ + L-Methionine + Succinate in the cytosol. O succinylhomoserine lyase  methanethiol (EC 4.2.99.9), no gene assigned.
- Hydrogen peroxide + L-Methionine → H2O + L Methionine S oxide in the cytosol. L methionine S oxide reductase  H2O2, encoded by WP_018971853.1.
- Reduced thioredoxin + L Methionine S oxide → H2O + L-Methionine + Oxidized thioredoxin in the cytosol. L methionine S oxide reductase  trdrd (EC 1.8.4.13, 1.8.4.14), encoded by WP_018971853.1.

Genes: WP_018971612.1, WP_018971853.1, WP_018974173.1